A KEGG organism pathway
Organism: Cryptobacterium curtum (Prokaryotes > Bacteria > Actinomycetota > Cryptobacterium)
The steps and any description are KEGG's general ones. This genome's genes are matched to them by orthology.

## Reactions
* Nicotinate D-ribonucleotide <=> Deamino-NAD+. ATP + Nicotinate D-ribonucleotide <=> Diphosphate + Deamino-NAD+ (R03005, EC 2.7.7.18). Catalysed by nicotinate-nucleotide adenylyltransferase: Ccur_05990.
* Nicotinate D-ribonucleotide <=> Nicotinate. Nicotinate D-ribonucleotide + Diphosphate + ADP + Orthophosphate <=> Nicotinate + 5-Phospho-alpha-D-ribose 1-diphosphate + ATP + H2O + H+ (R01724, EC 6.3.4.21). Catalysed by nicotinate phosphoribosyltransferase: Ccur_09180.
* Nicotinate D-ribonucleoside <=> Nicotinate. Nicotinate D-ribonucleoside + Orthophosphate <=> Nicotinate + alpha-D-Ribose 1-phosphate + H+ (R02295, EC 2.4.2.1). Catalysed by purine-nucleoside phosphorylase: Ccur_08880.
* Nicotinamide => Nicotinate. Nicotinamide + H2O <=> Nicotinate + Ammonia (R01268, EC 3.5.1.19). Catalysed by nicotinamidase/pyrazinamidase: Ccur_08090.
* Nicotinamide D-ribonucleotide <=> NAD+. ATP + Nicotinamide D-ribonucleotide <=> Diphosphate + NAD+ (R00137, EC 2.7.7.18). Catalysed by nicotinate-nucleotide adenylyltransferase: Ccur_05990.
* NAD+ => NADP+. ATP + NAD+ <=> ADP + NADP+ (R00104, EC 2.7.1.23). Catalysed by NAD+ kinase: Ccur_09610.
* Nicotinamide-beta-riboside <=> Nicotinamide. Nicotinamide-beta-riboside + Orthophosphate <=> Nicotinamide + alpha-D-Ribose 1-phosphate (R02294, EC 2.4.2.1). Catalysed by purine-nucleoside phosphorylase: Ccur_08880.

Name of this pathway: Nicotinate and nicotinamide metabolism - Cryptobacterium curtum
KEGG pathway ccu00760
Class: Metabolism > Metabolism of cofactors and vitamins
